Aminoacyl-tRNA biosynthesis - Anopheles maculipalpis
KEGG pathway amap00970
Organism: Anopheles maculipalpis (Eukaryotes > Animals > Insects > Diptera)
The steps and any description are KEGG's general ones. This genome's genes are matched to them by orthology.
Only part of this genome's gene assignments is listed here.
Class: Genetic Information Processing > Translation

Reactions:
* L-Tyrosine => L-Tyrosyl-tRNA(Tyr). ATP + L-Tyrosine + tRNA(Tyr) <=> AMP + Diphosphate + L-Tyrosyl-tRNA(Tyr) (R02918, EC 6.1.1.1). Catalysed by tyrosyl-tRNA synthetase: TyrRS (126557648), TyrRS-m (126557653).
* L-Alanine => L-Alanyl-tRNA. ATP + L-Alanine + tRNA(Ala) <=> AMP + Diphosphate + L-Alanyl-tRNA (R03038, EC 6.1.1.7). Catalysed by alanyl-tRNA synthetase: AlaRS-m (126561525), AlaRS (126564023).
* L-Arginine => L-Arginyl-tRNA(Arg). ATP + L-Arginine + tRNA(Arg) <=> AMP + Diphosphate + L-Arginyl-tRNA(Arg) (R03646, EC 6.1.1.19). Catalysed by arginyl-tRNA synthetase: ArgRS (126561764), ArgRS-m (126564427).
* L-Asparagine => L-Asparaginyl-tRNA(Asn). ATP + L-Asparagine + tRNA(Asn) <=> AMP + Diphosphate + L-Asparaginyl-tRNA(Asn) (R03648, EC 6.1.1.22). Catalysed by asparaginyl-tRNA synthetase: AsnRS-m (126558738), AsnRS (126567093).
* L-Asparaginyl-tRNA(Asn) => L-Aspartyl-tRNA(Asn). L-Asparaginyl-tRNA(Asn) + L-Glutamate + Orthophosphate + ADP <=> L-Aspartyl-tRNA(Asn) + L-Glutamine + ATP + H2O (R04212, EC 6.3.5.6). Catalysed by aspartyl-tRNA(Asn)/glutamyl-tRNA(Gln) amidotransferase subunit A: GatA (126557859); aspartyl-tRNA(Asn)/glutamyl-tRNA(Gln) amidotransferase subunit B: GatB (126557687); aspartyl-tRNA(Asn)/glutamyl-tRNA(Gln) amidotransferase subunit C: GatC (126561773), 126561782.
* L-Cysteine => L-Cysteinyl-tRNA(Cys). ATP + L-Cysteine + tRNA(Cys) <=> AMP + Diphosphate + L-Cysteinyl-tRNA(Cys) (R03650, EC 6.1.1.16). Catalysed by cysteinyl-tRNA synthetase: CysRS-m (126556066), CysRS (126567924).
* L-Glutamine => Glutaminyl-tRNA. ATP + L-Glutamine + tRNA(Gln) <=> AMP + Diphosphate + Glutaminyl-tRNA (R03652, EC 6.1.1.18). Catalysed by glutaminyl-tRNA synthetase: GlnRS (126561685).
* Glutaminyl-tRNA => L-Glutamyl-tRNA(Gln). Glutaminyl-tRNA + L-Glutamate + Orthophosphate + ADP <=> L-Glutamyl-tRNA(Gln) + L-Glutamine + ATP + H2O (R03905, EC 6.3.5.7). Catalysed by aspartyl-tRNA(Asn)/glutamyl-tRNA(Gln) amidotransferase subunit A: GatA; aspartyl-tRNA(Asn)/glutamyl-tRNA(Gln) amidotransferase subunit B: GatB; aspartyl-tRNA(Asn)/glutamyl-tRNA(Gln) amidotransferase subunit C: GatC, 126561782.
* Glycine => Glycyl-tRNA(Gly). ATP + Glycine + tRNA(Gly) <=> AMP + Diphosphate + Glycyl-tRNA(Gly) (R03654, EC 6.1.1.14). Catalysed by glycyl-tRNA synthetase: GlyRS (126564144).
* L-Histidine => L-Histidyl-tRNA(His). ATP + L-Histidine + tRNA(His) <=> AMP + Diphosphate + L-Histidyl-tRNA(His) (R03655, EC 6.1.1.21). Catalysed by histidyl-tRNA synthetase: HisRS (126557163), 126558590.
* L-Isoleucine => L-Isoleucyl-tRNA(Ile). ATP + L-Isoleucine + tRNA(Ile) <=> AMP + Diphosphate + L-Isoleucyl-tRNA(Ile) (R03656, EC 6.1.1.5). Catalysed by isoleucyl-tRNA synthetase: IleRS (126556787), IleRS-m (126556964).
* L-Leucine => L-Leucyl-tRNA. ATP + L-Leucine + tRNA(Leu) <=> AMP + Diphosphate + L-Leucyl-tRNA (R03657, EC 6.1.1.4). Catalysed by leucyl-tRNA synthetase: LeuRS-m (126557043), LeuRS (126563916).
* L-Lysine => L-Lysyl-tRNA. ATP + L-Lysine + tRNA(Lys) <=> AMP + Diphosphate + L-Lysyl-tRNA (R03658, EC 6.1.1.6). Catalysed by lysyl-tRNA synthetase, class II: 126563691, 126565986.
* L-Methionine => L-Methionyl-tRNA. ATP + L-Methionine + tRNA(Met) <=> AMP + Diphosphate + L-Methionyl-tRNA (R03659, EC 6.1.1.10). Catalysed by methionyl-tRNA synthetase: MetRS-m (126557590), MetRS (126564001).
* L-Methionyl-tRNA + 10-Formyltetrahydrofolate <=> Tetrahydrofolate + N-Formylmethionyl-tRNA (R03940, EC 2.1.2.9). Catalysed by methionyl-tRNA formyltransferase: 126558656.
* L-Phenylalanine => L-Phenylalanyl-tRNA(Phe). ATP + L-Phenylalanine + tRNA(Phe) <=> AMP + Diphosphate + L-Phenylalanyl-tRNA(Phe) (R03660, EC 6.1.1.20). Catalysed by phenylalanyl-tRNA synthetase alpha chain: alpha-PheRS (126557844), PheRS-m (126568197); phenylalanyl-tRNA synthetase beta chain: beta-PheRS (126557514).
* L-Proline => L-Prolyl-tRNA(Pro). ATP + L-Proline + tRNA(Pro) <=> AMP + Diphosphate + L-Prolyl-tRNA(Pro) (R03661, EC 6.1.1.15). Catalysed by prolyl-tRNA synthetase: ProRS-m (126565451); bifunctional glutamyl/prolyl-tRNA synthetase: GluProRS (126567095).
* L-Serine => L-Seryl-tRNA(Ser). ATP + L-Serine + tRNA(Ser) <=> AMP + Diphosphate + L-Seryl-tRNA(Ser) (R03662, EC 6.1.1.11). Catalysed by seryl-tRNA synthetase: SerRS-m (126557856), Slimp (126558100), SerRS (126564548).
* L-Threonine => L-Threonyl-tRNA(Thr). ATP + L-Threonine + tRNA(Thr) <=> AMP + Diphosphate + L-Threonyl-tRNA(Thr) (R03663, EC 6.1.1.3). Catalysed by threonyl-tRNA synthetase: ThrRS (126560426).
* L-Tryptophan => L-Tryptophanyl-tRNA(Trp). ATP + L-Tryptophan + tRNA(Trp) <=> AMP + Diphosphate + L-Tryptophanyl-tRNA(Trp) (R03664, EC 6.1.1.2). Catalysed by tryptophanyl-tRNA synthetase: TrpRS (126558017), TrpRS-m (126567547).
* L-Valine => L-Valyl-tRNA(Val). ATP + L-Valine + tRNA(Val) <=> AMP + Diphosphate + L-Valyl-tRNA(Val) (R03665, EC 6.1.1.9). Catalysed by valyl-tRNA synthetase: 126561543, 126568792.
* L-Aspartate => L-Aspartyl-tRNA(Asp). tRNA(Asp) + L-Aspartate + ATP <=> L-Aspartyl-tRNA(Asp) + Diphosphate + AMP (R05577, EC 6.1.1.12). Catalysed by aspartyl-tRNA synthetase: AspRS-m (126565989); aspartyl-tRNA synthetase: AspRS (126561996).
* L-Glutamate => L-Glutamyl-tRNA(Glu). tRNA(Glu) + L-Glutamate + ATP <=> L-Glutamyl-tRNA(Glu) + Diphosphate + AMP (R05578, EC 6.1.1.17). Catalysed by glutamyl-tRNA synthetase: GluRS-m (126557656); bifunctional glutamyl/prolyl-tRNA synthetase: GluProRS.
* L-Serine => L-Seryl-tRNA(Sec). ATP + L-Serine + tRNA(Sec) <=> AMP + Diphosphate + L-Seryl-tRNA(Sec) (R08218, EC 6.1.1.11). Catalysed by seryl-tRNA synthetase: SerRS-m, Slimp, SerRS.
* L-Seryl-tRNA(Sec) => O-Phosphoseryl-tRNA(Sec). L-Seryl-tRNA(Sec) + ATP <=> O-Phosphoseryl-tRNA(Sec) + ADP (R08223, EC 2.7.1.164). Catalysed by O-phosphoseryl-tRNA(Sec) kinase: Pstk (126562718).
* O-Phosphoseryl-tRNA(Sec) => L-Selenocysteinyl-tRNA(Sec). O-Phosphoseryl-tRNA(Sec) + Selenophosphoric acid + H2O <=> L-Selenocysteinyl-tRNA(Sec) + 2 Orthophosphate (R08224, EC 2.9.1.2). Catalysed by O-phospho-L-seryl-tRNASec:L-selenocysteinyl-tRNA synthase: 126557904.

Other genes on the map:
* trnN(gtt) (73620779): tRNA Asn [K14220]
* trnC(gca) (73620765): tRNA Cys [K14222]
* trnQ(ttg) (73620761): tRNA Gln [K14223]
* trnE(ttc) (73620781): tRNA Glu [K14224]
* trnH(gtg) (73620784): tRNA His [K14226]
* trnF(gaa) (73620782): tRNA Phe [K14231]
* trnW(tca) (73620764): tRNA Trp [K14235]
* trnY(gta) (73620766): tRNA Tyr [K14236]
